UMP biosynthesis via de novo pathway in Phaethon lepturus

Class: Pyrimidine metabolism. Proteins placed by automatic annotation (unreviewed entries).

Sub-pathway: UMP from orotate
Step 2 of 2: orotidine-5'-phosphate decarboxylase (EC 4.1.1.23); orotate phosphoribosyltransferase (EC 2.4.2.10). Genes: N335_02591 (A0A091TU79)
  orotidine 5'-phosphate + H(+) = UMP + CO2 [RHEA:11596]
  orotidine 5'-phosphate + diphosphate = orotate + 5-phospho-alpha-D-ribose 1-diphosphate [RHEA:10380]
